Geodermatophilaceae bacterium NBWT11
====================================

Carbohydrate-active enzymes of this genome, by CAZy family (locus or protein name [GenBank protein]).
Taxonomy ID: 2596920
Lineage: cellular organisms; Bacteria; Bacillati; Actinomycetota; Actinomycetes; Geodermatophilales; Geodermatophilaceae; unclassified Geodermatophilaceae
Glycoside Hydrolases (GH) in 32 proteins; GlycosylTransferases (GT) in 54 proteins; Carbohydrate Esterases (CE) in 4 proteins; Carbohydrate-Binding Modules (CBM) in 5 proteins

GH1
  F1C76_12580 [QNG37305.1]
GH2
  F1C76_21725 [QNG38806.1]
GH3
  F1C76_21740 [QNG38809.1]
  F1C76_21710 [QNG38803.1]
GH6
  F1C76_02960 [QNG35695.1]
GH13
  F1C76_03845 [QNG35838.1]
  F1C76_09340 [QNG36771.1]
  F1C76_03850 (TreS) [QNG35839.1]
  F1C76_19520 [QNG38456.1]
  F1C76_01085 (TreY) [QNG38915.1]
  F1C76_02340 [QNG35598.1]
  F1C76_16925 [QNG38035.1]
  F1C76_09495 [QNG36800.1]
GH15
  F1C76_01710 [QNG38933.1]
  F1C76_07875 [QNG36515.1]
GH23
  F1C76_14620 [QNG39261.1]
GH26
  F1C76_08515 [QNG36630.1]
  F1C76_08490 [QNG36625.1]
GH33
  F1C76_16080 [QNG37899.1]
GH63
  F1C76_15695 [QNG37832.1]
GH65
  F1C76_20920 [QNG38674.1]
GH77
  F1C76_19490 (MalQ) [QNG38450.1]
GH114
  F1C76_04060 [QNG38997.1]
GH176
  F1C76_07525 [QNG36457.1]
GH178
  F1C76_01425 [QNG35444.1]
GH184
  F1C76_15300 [QNG37765.1]
GHnc
  F1C76_00385 [QNG38895.1]
  F1C76_01985 [QNG38941.1]
GT2
  F1C76_18465 [QNG38289.1]
  F1C76_06680 [QNG39060.1]
  F1C76_15565 [QNG37811.1]
  F1C76_18355 [QNG38268.1]
  F1C76_04810 [QNG35998.1]
  F1C76_15350 [QNG37774.1]
  F1C76_12245 [QNG37255.1]
  F1C76_16700 [QNG39321.1]
  F1C76_07845 [QNG36509.1]
  F1C76_08500 [QNG36627.1]
  F1C76_04830 [QNG39018.1]
  F1C76_06580 [QNG36300.1]
  F1C76_21015 [QNG38692.1]
  F1C76_08710 (MftF) [QNG36663.1]
GT2+GTnc
  F1C76_04805 [QNG35997.1]
GT4
  F1C76_12300 [QNG37265.1]
  F1C76_01415 [QNG38925.1]
  F1C76_21255 [QNG38725.1]
  F1C76_12235 [QNG37253.1]
  F1C76_04835 [QNG36002.1]
  F1C76_04815 [QNG35999.1]
  F1C76_12335 [QNG39205.1]
  F1C76_08575 [QNG36641.1]
  F1C76_18330 [QNG38264.1]
  F1C76_22175 [QNG38877.1]
  F1C76_19090 [QNG38389.1]
  F1C76_18345 [QNG38267.1]
  F1C76_06150 (MshA) [QNG36226.1]
  F1C76_12225 [QNG39204.1]
  F1C76_18150 [QNG38233.1]
  F1C76_15435 (GlgA) [QNG37789.1]
  F1C76_12275 (fragment) [QNG37260.1]
  F1C76_04825 [QNG36001.1]
  F1C76_06705 [QNG39061.1]
  F1C76_19815 [QNG38502.1]
  F1C76_11845 [QNG37193.1]
  F1C76_06460 [QNG36279.1]
GT20
  F1C76_09540 [QNG36807.1]
GT28
  F1C76_18630 (MurG) [QNG38315.1]
GT35
  F1C76_03840 [QNG35837.1]
GT39
  F1C76_14245 [QNG37589.1]
GT51
  F1C76_07550 [QNG36462.1]
  F1C76_14785 [QNG37680.1]
  F1C76_09805 [QNG36853.1]
  F1C76_12725 [QNG37329.1]
GT81
  F1C76_12140 [QNG37237.1]
  F1C76_22180 [QNG38878.1]
GT94
  F1C76_18335 [QNG38265.1]
GT119
  F1C76_18625 (FtsW) [QNG39365.1]
  F1C76_10065 [QNG36889.1]
GTnc
  F1C76_12215 [QNG37250.1]
  F1C76_18315 (fragment) [QNG38261.1]
  F1C76_18340 [QNG38266.1]
CE4
  F1C76_07830 [QNG36506.1]
CE14
  F1C76_09175 [QNG39125.1]
  F1C76_14460 (McA) [QNG37626.1]
  F1C76_15275 (MshB) [QNG37760.1]
CBM48+GH13
  F1C76_03860 (GlgB) [QNG35841.1]
  F1C76_03820 (GlgX) [QNG38994.1]
  F1C76_01110 (TreZ) [QNG35392.1]
  F1C76_01080 (GlgX) [QNG35387.1]
CBMnc
  F1C76_00090 [QNG35229.1]